One subsystem of EMBL GEMs Arsenicibacter rosenii SM 1, a genome-scale metabolic model of Arsenicibacter rosenii SM 1: 125 reactions and 46 genes.
The model file names no subsystems; reactions are grouped by the subsystem or pathway that their identifiers have in BiGG, VMH, KEGG or MetaCyc, so a group may be only a fragment of its pathway.

1. 3-oxoacyl-[acyl-carrier-protein] reductase (n-C4:0), EC 1.1.1.100
   Acetoacetyl-ACP + H+ + NADPH <=> (3R)-3-Hydroxyacyl-[acyl-carrier protein] + NADP+  (cytosol)
   Genes: WP_071502858.1 or WP_071503783.1 or WP_071503904.1

2. 3-hydroxyacyl-[acyl-carrier-protein] dehydratase (n-C4:0), EC 4.2.1.58
   (3R)-3-Hydroxyacyl-[acyl-carrier protein] => But-2-enoyl-[acyl-carrier protein] + H2O  (cytosol)

3. Enoyl-[acyl-carrier-protein] reductase (NADH) (n-C4:0), EC 2.3.1.-
   But-2-enoyl-[acyl-carrier protein] + H+ + NADH => Butyryl-ACP (n-C4:0ACP) + NAD+  (cytosol)
   Genes: WP_071505203.1

4. 3-oxoacyl-[acyl-carrier-protein] synthase (n-C6:0), EC 2.3.1.86
   Butyryl-ACP (n-C4:0ACP) + H+ + Malonyl-[acyl-carrier protein] => 3-Oxohexanoyl-[acyl-carrier protein] + Acyl carrier protein + CO2  (cytosol)
   Genes: WP_071504101.1 or WP_071505330.1 or WP_071505893.1 or WP_071505926.1

5. 3-oxoacyl-[acyl-carrier-protein] reductase (n-C6:0), EC 2.3.1.86
   3-Oxohexanoyl-[acyl-carrier protein] + H+ + NADPH <=> (R)-3-Hydroxyhexanoyl-[acyl-carrier protein] + NADP+  (cytosol)
   Genes: WP_071502858.1 or WP_071503783.1 or WP_071503904.1

6. 3-hydroxyacyl-[acyl-carrier-protein] dehydratase (n-C6:0), EC 4.2.1.59
   (R)-3-Hydroxyhexanoyl-[acyl-carrier protein] => H2O + Trans-Hex-2-enoyl-[acyl-carrier protein]  (cytosol)

7. Enoyl-[acyl-carrier-protein] reductase (NADH) (n-C6:0), EC 2.3.1.-
   H+ + NADH + Trans-Hex-2-enoyl-[acyl-carrier protein] => Hexanoyl-ACP (n-C6:0ACP) + NAD+  (cytosol)
   Genes: WP_071505203.1

8. 3-oxoacyl-[acyl-carrier-protein] synthase (n-C8:0), EC 2.3.1.86
   H+ + Hexanoyl-ACP (n-C6:0ACP) + Malonyl-[acyl-carrier protein] => 3-Oxooctanoyl-[acyl-carrier protein] + Acyl carrier protein + CO2  (cytosol)
   Genes: WP_071504101.1 or WP_071505330.1 or WP_071505893.1 or WP_071505926.1

9. 3-oxoacyl-[acyl-carrier-protein] reductase (n-C8:0), EC 2.3.1.86
   3-Oxooctanoyl-[acyl-carrier protein] + H+ + NADPH <=> (R)-3-Hydroxyoctanoyl-[acyl-carrier protein] + NADP+  (cytosol)
   Genes: WP_071502858.1 or WP_071503783.1 or WP_071503904.1

10. 3-hydroxyacyl-[acyl-carrier-protein] dehydratase (n-C8:0), EC 4.2.1.59
   (R)-3-Hydroxyoctanoyl-[acyl-carrier protein] => H2O + Trans-Oct-2-enoyl-[acyl-carrier protein]  (cytosol)

11. Enoyl-[acyl-carrier-protein] reductase (NADH) (n-C8:0), EC 2.3.1.-
   H+ + NADH + Trans-Oct-2-enoyl-[acyl-carrier protein] => NAD+ + Octanoyl-ACP (n-C8:0ACP)  (cytosol)
   Genes: WP_071505203.1

12. 3-oxoacyl-[acyl-carrier-protein] synthase (n-C10:0), EC 2.3.1.86
   H+ + Malonyl-[acyl-carrier protein] + Octanoyl-ACP (n-C8:0ACP) => 3-Oxodecanoyl-[acyl-carrier protein] + Acyl carrier protein + CO2  (cytosol)
   Genes: WP_071504101.1 or WP_071505330.1 or WP_071505893.1 or WP_071505926.1

13. 3-oxoacyl-[acyl-carrier-protein] reductase (n-C10:0), EC 2.3.1.86
   3-Oxodecanoyl-[acyl-carrier protein] + H+ + NADPH <=> (R)-3-Hydroxydecanoyl-[acyl-carrier protein] + NADP+  (cytosol)
   Genes: WP_071502858.1 or WP_071503783.1 or WP_071503904.1

14. 3-hydroxyacyl-[acyl-carrier-protein] dehydratase (n-C10:0), EC 4.2.1.59
   (R)-3-Hydroxydecanoyl-[acyl-carrier protein] => H2O + Trans-Dec-2-enoyl-[acyl-carrier protein]  (cytosol)

15. Enoyl-[acyl-carrier-protein] reductase (NADH) (n-C10:0), EC 2.3.1.-
   H+ + NADH + Trans-Dec-2-enoyl-[acyl-carrier protein] => Decanoyl-ACP (n-C10:0ACP) + NAD+  (cytosol)
   Genes: WP_071505203.1

16. 3-oxoacyl-[acyl-carrier-protein] synthase (n-C12:0), EC 2.3.1.86
   Decanoyl-ACP (n-C10:0ACP) + H+ + Malonyl-[acyl-carrier protein] => 3-Oxododecanoyl-[acyl-carrier protein] + Acyl carrier protein + CO2  (cytosol)
   Genes: WP_071504101.1 or WP_071505330.1 or WP_071505893.1 or WP_071505926.1

17. 3-oxoacyl-[acyl-carrier-protein] reductase (n-C12:0), EC 2.3.1.86
   3-Oxododecanoyl-[acyl-carrier protein] + H+ + NADPH <=> (R)-3-Hydroxydodecanoyl-[acyl-carrier protein] + NADP+  (cytosol)
   Genes: WP_071502858.1 or WP_071503783.1 or WP_071503904.1

18. 3-hydroxyacyl-[acyl-carrier-protein] dehydratase (n-C12:0), EC 4.2.1.59
   (R)-3-Hydroxydodecanoyl-[acyl-carrier protein] => H2O + Trans-Dodec-2-enoyl-[acyl-carrier protein]  (cytosol)

19. Enoyl-[acyl-carrier-protein] reductase (NADH) (n-C12:0), EC 2.3.1.-
   H+ + NADH + Trans-Dodec-2-enoyl-[acyl-carrier protein] => Dodecanoyl-ACP (n-C12:0ACP) + NAD+  (cytosol)
   Genes: WP_071505203.1

20. 3-oxoacyl-[acyl-carrier-protein] synthase (n-C14:0), EC 2.3.1.86
   Dodecanoyl-ACP (n-C12:0ACP) + H+ + Malonyl-[acyl-carrier protein] => 3-Oxotetradecanoyl-[acyl-carrier protein] + Acyl carrier protein + CO2  (cytosol)
   Genes: WP_071504101.1 or WP_071505330.1 or WP_071505893.1 or WP_071505926.1

21. 3-oxoacyl-[acyl-carrier-protein] reductase (n-C14:0), EC 2.3.1.86
   3-Oxotetradecanoyl-[acyl-carrier protein] + H+ + NADPH <=> (R)-3-Hydroxytetradecanoyl-[acyl-carrier protein] + NADP+  (cytosol)
   Genes: WP_071502858.1 or WP_071503783.1 or WP_071503904.1

22. 3-hydroxyacyl-[acyl-carrier-protein] dehydratase (n-C14:0), EC 4.2.1.59
   (R)-3-Hydroxytetradecanoyl-[acyl-carrier protein] => H2O + Trans-Tetradec-2-enoyl-[acyl-carrier protein]  (cytosol)

23. Enoyl-[acyl-carrier-protein] reductase (NADH) (n-C14:0), EC 2.3.1.-
   H+ + NADH + Trans-Tetradec-2-enoyl-[acyl-carrier protein] => Myristoyl-ACP (n-C14:0ACP) + NAD+  (cytosol)
   Genes: WP_071505203.1

24. 3-oxoacyl-[acyl-carrier-protein] synthase (n-C16:0), EC 2.3.1.86
   H+ + Malonyl-[acyl-carrier protein] + Myristoyl-ACP (n-C14:0ACP) => 3-Oxohexadecanoyl-[acyl-carrier protein] + Acyl carrier protein + CO2  (cytosol)
   Genes: WP_071504101.1 or WP_071505330.1 or WP_071505893.1 or WP_071505926.1

25. 3-oxoacyl-[acyl-carrier-protein] reductase (n-C16:0), EC 2.3.1.86
   3-Oxohexadecanoyl-[acyl-carrier protein] + H+ + NADPH <=> R-3-hydroxypalmitoyl-[acyl-carrier protein] + NADP+  (cytosol)
   Genes: WP_071502858.1 or WP_071503783.1 or WP_071503904.1

26. 3-hydroxyacyl-[acyl-carrier-protein] dehydratase (n-C16:0), EC 4.2.1.59
   R-3-hydroxypalmitoyl-[acyl-carrier protein] => H2O + Trans-Hexadec-2-enoyl-[acyl-carrier protein]  (cytosol)

27. Enoyl-[acyl-carrier-protein] reductase (NADH) (n-C16:0), EC 1.3.1.9
   H+ + NADH + Trans-Hexadec-2-enoyl-[acyl-carrier protein] => NAD+ + Palmitoyl-ACP (n-C16:0ACP)  (cytosol)
   Genes: WP_071505203.1

28. 3-oxoacyl-[acyl-carrier-protein] synthase (n-C18:0), EC 2.3.1.41
   H+ + Malonyl-[acyl-carrier protein] + Palmitoyl-ACP (n-C16:0ACP) => 3-Oxooctadecanoyl-[acyl-carrier protein] + Acyl carrier protein + CO2  (cytosol)
   Genes: WP_071504101.1 or WP_071505330.1 or WP_071505893.1 or WP_071505926.1

29. 3-oxoacyl-[acyl-carrier-protein] reductase (n-C18:0), EC 1.1.1.100
   3-Oxooctadecanoyl-[acyl-carrier protein] + H+ + NADPH <=> (R)-3-Hydroxyoctadecanoyl-[acyl-carrier protein] + NADP+  (cytosol)
   Genes: WP_071502858.1 or WP_071503783.1 or WP_071503904.1

30. 3-hydroxyacyl-[acyl-carrier-protein] dehydratase (n-C18:0), EC 4.2.1.61
   (R)-3-Hydroxyoctadecanoyl-[acyl-carrier protein] => H2O + Trans-octadec-2-enoyl-[acyl-carrier protein]  (cytosol)

31. Enoyl-[acyl-carrier-protein] reductase (NADH) (n-C18:0), EC 1.3.1.9
   H+ + NADH + Trans-octadec-2-enoyl-[acyl-carrier protein] => NAD+ + Octadecanoyl-ACP (n-C18:0ACP)  (cytosol)
   Genes: WP_071505203.1

32. Enoyl-[acyl-carrier-protein] reductase (NADPH) (n-C18:0), EC 1.3.1.10
   H+ + NADPH + Trans-octadec-2-enoyl-[acyl-carrier protein] => NADP+ + Octadecanoyl-ACP (n-C18:0ACP)  (cytosol)
   Genes: WP_071505203.1

33. Acyl-[acyl-carrier-protein] synthetase (n-C14:0), EC 6.2.1.20
   Acyl carrier protein + ATP + Tetradecanoate (n-C14:0) => AMP + Myristoyl-ACP (n-C14:0ACP) + Diphosphate  (cytosol)
   Genes: WP_071505693.1

34. Fatty-acyl-ACP hydrolase, EC 3.1.2.14
   H2O + Myristoyl-ACP (n-C14:0ACP) => Acyl carrier protein + H+ + Tetradecanoate (n-C14:0)  (cytosol)
   Genes: WP_071501444.1

35. Acyl-[acyl-carrier-protein] synthetase  (n-C14:1), EC 6.2.1.20
   Acyl carrier protein + ATP + Tetradecenoate (n-C14:1) => AMP + Diphosphate + Cis-tetradec-7-enoyl-[acyl-carrier protein] (n-C14:1)  (cytosol)
   Genes: WP_071505693.1

36. 3-oxoacyl-[acyl-carrier-protein] synthase (n-C16:1), EC 2.3.1.41
   H+ + Malonyl-[acyl-carrier protein] + Cis-tetradec-7-enoyl-[acyl-carrier protein] (n-C14:1) => 3-oxo-cis-palm-9-eoyl-[acyl-carrier protein] + Acyl carrier protein + CO2  (cytosol)
   Genes: WP_071504101.1 or WP_071505330.1 or WP_071505893.1 or WP_071505926.1

37. 3-oxoacyl-[acyl-carrier-protein] reductase (n-C16:1), EC 1.1.1.100
   3-oxo-cis-palm-9-eoyl-[acyl-carrier protein] + H+ + NADPH => (R)-3-hydroxy-cis-palm-9-eoyl-[acyl-carrier protein] + NADP+  (cytosol)
   Genes: WP_071502858.1 or WP_071503783.1 or WP_071503904.1

38. 3-hydroxyacyl-[acyl-carrier-protein] dehydratase (n-C16:1), EC 4.2.1.61
   (R)-3-hydroxy-cis-palm-9-eoyl-[acyl-carrier protein] => H2O + Trans-3-cis-9-palmitoleoyl-[acyl-carrier protein]  (cytosol)

39. Enoyl-[acyl-carrier-protein] reductase (NADH) (n-C16:1), EC 1.3.1.9
   H+ + NADH + Trans-3-cis-9-palmitoleoyl-[acyl-carrier protein] => Cis-hexadec-9-enoyl-[acyl-carrier protein] (n-C16:1) + NAD+  (cytosol)
   Genes: WP_071505203.1

40. 3-oxoacyl-[acyl-carrier-protein] synthase (n-C18:1), EC 2.3.1.179
   H+ + Cis-hexadec-9-enoyl-[acyl-carrier protein] (n-C16:1) + Malonyl-[acyl-carrier protein] => 3-oxo-cis-vacc-11-enoyl-[acyl-carrier protein] + Acyl carrier protein + CO2  (cytosol)
   Genes: WP_071504101.1 or WP_071505330.1 or WP_071505893.1 or WP_071505926.1

41. 3-oxoacyl-[acyl-carrier-protein] reductase (n-C18:1), EC 1.1.1.100
   3-oxo-cis-vacc-11-enoyl-[acyl-carrier protein] + H+ + NADPH => (R)-3-hydroxy-cis-vacc-11-enoyl-[acyl-carrier protein] + NADP+  (cytosol)
   Genes: WP_071502858.1 or WP_071503783.1 or WP_071503904.1

42. 3-hydroxyacyl-[acyl-carrier-protein] dehydratase (n-C18:1), EC 4.2.1.61
   (R)-3-hydroxy-cis-vacc-11-enoyl-[acyl-carrier protein] => H2O + Trans-3-cis-11-vacceoyl-[acyl-carrier protein]  (cytosol)

43. Enoyl-[acyl-carrier-protein] reductase (NADH) (n-C18:1), EC 1.3.1.9
   H+ + NADH + Trans-3-cis-11-vacceoyl-[acyl-carrier protein] => NAD+ + Cis-octadec-11-enoyl-[acyl-carrier protein] (n-C18:1)  (cytosol)
   Genes: WP_071505203.1

44. Enoyl-[acyl-carrier-protein] reductase (NADPH) (n-C18:1), EC 1.3.1.10
   H+ + NADPH + Trans-3-cis-11-vacceoyl-[acyl-carrier protein] => NADP+ + Cis-octadec-11-enoyl-[acyl-carrier protein] (n-C18:1)  (cytosol)
   Genes: WP_071505203.1

45. Acyl-[acyl-carrier-protein] synthetase  (n-C16:0), EC 6.2.1.20
   Acyl carrier protein + ATP + Hexadecanoate (n-C16:0) => AMP + Palmitoyl-ACP (n-C16:0ACP) + Diphosphate  (cytosol)
   Genes: WP_071505693.1

46. Fatty-acyl-ACP hydrolase, EC 3.1.2.14
   H2O + Palmitoyl-ACP (n-C16:0ACP) => Acyl carrier protein + H+ + Hexadecanoate (n-C16:0)  (cytosol)
   Genes: WP_071501444.1

47. Acyl-[acyl-carrier-protein] synthetase  (n-C16:1)
   Acyl carrier protein + ATP + Hexadecenoate (n-C16:1) => AMP + Cis-hexadec-9-enoyl-[acyl-carrier protein] (n-C16:1) + Diphosphate  (cytosol)
   Genes: WP_071505693.1

48. Fatty-acyl-ACP hydrolase, EC 3.1.2.14
   H2O + Cis-hexadec-9-enoyl-[acyl-carrier protein] (n-C16:1) => Acyl carrier protein + H+ + Hexadecenoate (n-C16:1)  (cytosol)
   Genes: WP_071501444.1

49. Acyl-[acyl-carrier-protein] synthetase  (n-C18:1)
   Acyl carrier protein + ATP + Octadecenoate (n-C18:1) => AMP + Cis-octadec-11-enoyl-[acyl-carrier protein] (n-C18:1) + Diphosphate  (cytosol)
   Genes: WP_071505693.1

50. Acyl-[acyl-carrier-protein] synthetase  (n-C18:0), EC 6.2.1.20
   Acyl carrier protein + ATP + Octadecanoate (n-C18:0) => AMP + Octadecanoyl-ACP (n-C18:0ACP) + Diphosphate  (cytosol)
   Genes: WP_071505693.1

51. Acyl-[acyl-carrier-protein] synthetase  (n-C12:0), EC 6.2.1.
   Acyl carrier protein + ATP + Dodecanoate (n-C12:0) => AMP + Dodecanoyl-ACP (n-C12:0ACP) + Diphosphate  (cytosol)
   Genes: WP_071505693.1

52. Fatty-acyl-ACP hydrolase, EC 3.1.2.21
   Dodecanoyl-ACP (n-C12:0ACP) + H2O => Acyl carrier protein + Dodecanoate (n-C12:0) + H+  (cytosol)
   Genes: WP_071501444.1

53. Acyl-[acyl-carrier-protein] synthetase  (n-C10:0), EC 6.2.1.20
   Acyl carrier protein + ATP + Decanoate (n-C10:0) => AMP + Decanoyl-ACP (n-C10:0ACP) + Diphosphate  (cytosol)
   Genes: WP_071505693.1

54. Fatty-acyl-ACP hydrolase, EC 3.1.2.21
   Decanoyl-ACP (n-C10:0ACP) + H2O => Acyl carrier protein + Decanoate (n-C10:0) + H+  (cytosol)
   Genes: WP_071501444.1

55. Acyl-[acyl-carrier-protein] synthetase  (n-C8:0), EC 6.2.1.
   Acyl carrier protein + ATP + Octanoate (n-C8:0) => AMP + Octanoyl-ACP (n-C8:0ACP) + Diphosphate  (cytosol)
   Genes: WP_071505693.1

56. Fatty-acyl-ACP hydrolase, EC 3.1.2.21
   H2O + Octanoyl-ACP (n-C8:0ACP) => Acyl carrier protein + H+ + Octanoate (n-C8:0)  (cytosol)
   Genes: WP_071501444.1

57. Enoyl-[acyl-carrier-protein] reductase (NADPH) (n-C16:1), EC 1.3.1.10
   H+ + NADPH + Trans-3-cis-9-palmitoleoyl-[acyl-carrier protein] => Cis-hexadec-9-enoyl-[acyl-carrier protein] (n-C16:1) + NADP+  (cytosol)
   Genes: WP_071505203.1

58. Fatty-acyl-ACP hydrolase, EC 3.1.2.14
   H2O + Cis-tetradec-7-enoyl-[acyl-carrier protein] (n-C14:1) => Acyl carrier protein + H+ + Tetradecenoate (n-C14:1)  (cytosol)
   Genes: WP_071501444.1

59. Enoyl-[acyl-carrier-protein] reductase (NADPH) (n-C16:0), EC 1.3.1.10
   H+ + NADPH + Trans-Hexadec-2-enoyl-[acyl-carrier protein] => NADP+ + Palmitoyl-ACP (n-C16:0ACP)  (cytosol)
   Genes: WP_071505203.1

60. Enoyl-[acyl-carrier-protein] reductase (NADPH) (n-C14:0), EC 2.3.1.86
   H+ + NADPH + Trans-Tetradec-2-enoyl-[acyl-carrier protein] => Myristoyl-ACP (n-C14:0ACP) + NADP+  (cytosol)
   Genes: WP_071505203.1

61. Enoyl-[acyl-carrier-protein] reductase (NADPH) (n-C12:0), EC 2.3.1.86
   H+ + NADPH + Trans-Dodec-2-enoyl-[acyl-carrier protein] => Dodecanoyl-ACP (n-C12:0ACP) + NADP+  (cytosol)
   Genes: WP_071505203.1

62. Enoyl-[acyl-carrier-protein] reductase (NADPH) (n-C10:0), EC 2.3.1.86
   H+ + NADPH + Trans-Dec-2-enoyl-[acyl-carrier protein] => Decanoyl-ACP (n-C10:0ACP) + NADP+  (cytosol)
   Genes: WP_071505203.1

63. Trans-2-decenoyl-ACP isomerase
   Trans-Dec-2-enoyl-[acyl-carrier protein] <=> Cis-dec-3-enoyl-[acyl-carrier protein] (n-C10:1)  (cytosol)

64. 3-oxoacyl-[acyl-carrier-protein] synthase (n-C12:1), EC 2.3.1.41
   Cis-dec-3-enoyl-[acyl-carrier protein] (n-C10:1) + H+ + Malonyl-[acyl-carrier protein] => 3-oxo-cis-dodec-5-enoyl-[acyl-carrier protein] + Acyl carrier protein + CO2  (cytosol)
   Genes: WP_071504101.1 or WP_071505330.1 or WP_071505893.1 or WP_071505926.1

65. 3-oxoacyl-[acyl-carrier-protein] reductase (n-C12:1), EC 1.1.1.100
   3-oxo-cis-dodec-5-enoyl-[acyl-carrier protein] + H+ + NADPH => (R)-3-hydroxy-cis-dodec-5-enoyl-[acyl-carrier protein] + NADP+  (cytosol)
   Genes: WP_071502858.1 or WP_071503783.1 or WP_071503904.1

66. 3-hydroxyacyl-[acyl-carrier-protein] dehydratase (n-C12:1), EC 4.2.1.61
   (R)-3-hydroxy-cis-dodec-5-enoyl-[acyl-carrier protein] => H2O + Trans-3-cis-5-dodecenoyl-[acyl-carrier protein]  (cytosol)

67. Enoyl-[acyl-carrier-protein] reductase (NADH) (n-C12:1), EC 1.3.1.9
   H+ + NADH + Trans-3-cis-5-dodecenoyl-[acyl-carrier protein] => Cis-dodec-5-enoyl-[acyl-carrier protein] (n-C12:1) + NAD+  (cytosol)
   Genes: WP_071505203.1

68. 3-oxoacyl-[acyl-carrier-protein] synthase (n-C14:1), EC 2.3.1.41
   Cis-dodec-5-enoyl-[acyl-carrier protein] (n-C12:1) + H+ + Malonyl-[acyl-carrier protein] => 3-oxo-cis-myristol-7-eoyl-[acyl-carrier protein] + Acyl carrier protein + CO2  (cytosol)
   Genes: WP_071504101.1 or WP_071505330.1 or WP_071505893.1 or WP_071505926.1

69. 3-oxoacyl-[acyl-carrier-protein] reductase (n-C14:1), EC 1.1.1.100
   3-oxo-cis-myristol-7-eoyl-[acyl-carrier protein] + H+ + NADPH => (R)-3-hydroxy-cis-myristol-7-eoyl-[acyl-carrier protein] + NADP+  (cytosol)
   Genes: WP_071502858.1 or WP_071503783.1 or WP_071503904.1

70. 3-hydroxyacyl-[acyl-carrier-protein] dehydratase (n-C14:1), EC 4.2.1.61
   (R)-3-hydroxy-cis-myristol-7-eoyl-[acyl-carrier protein] => H2O + Trans-3-cis-7-myristoleoyl-[acyl-carrier protein]  (cytosol)

71. Enoyl-[acyl-carrier-protein] reductase (NADH) (n-C14:1), EC 1.3.1.9
   H+ + NADH + Trans-3-cis-7-myristoleoyl-[acyl-carrier protein] => NAD+ + Cis-tetradec-7-enoyl-[acyl-carrier protein] (n-C14:1)  (cytosol)
   Genes: WP_071505203.1

72. Enoyl-[acyl-carrier-protein] reductase (NADPH) (n-C14:1), EC 1.3.1.10
   H+ + NADPH + Trans-3-cis-7-myristoleoyl-[acyl-carrier protein] => NADP+ + Cis-tetradec-7-enoyl-[acyl-carrier protein] (n-C14:1)  (cytosol)
   Genes: WP_071505203.1

73. Enoyl-[acyl-carrier-protein] reductase (NADPH) (n-C12:1), EC 1.3.1.10
   H+ + NADPH + Trans-3-cis-5-dodecenoyl-[acyl-carrier protein] => Cis-dodec-5-enoyl-[acyl-carrier protein] (n-C12:1) + NADP+  (cytosol)
   Genes: WP_071505203.1

74. Enoyl-[acyl-carrier-protein] reductase (NADPH) (n-C8:0), EC 2.3.1.86
   H+ + NADPH + Trans-Oct-2-enoyl-[acyl-carrier protein] => NADP+ + Octanoyl-ACP (n-C8:0ACP)  (cytosol)
   Genes: WP_071505203.1

75. Enoyl-[acyl-carrier-protein] reductase (NADPH) (n-C6:0), EC 2.3.1.86
   H+ + NADPH + Trans-Hex-2-enoyl-[acyl-carrier protein] => Hexanoyl-ACP (n-C6:0ACP) + NADP+  (cytosol)
   Genes: WP_071505203.1

76. Enoyl-[acyl-carrier-protein] reductase (NADPH) (n-C4:0), EC 2.3.1.86
   But-2-enoyl-[acyl-carrier protein] + H+ + NADPH => Butyryl-ACP (n-C4:0ACP) + NADP+  (cytosol)
   Genes: WP_071505203.1

77. D-alanine-D-alanine ligase (reversible), EC 6.3.2.4
   2 D-Alanine + ATP <=> ADP + D-Alanyl-D-alanine + H+ + Phosphate  (cytosol)
   Genes: WP_071505466.1

78. UDP-N-acetylmuramoyl-L-alanyl-D-glutamyl-meso-2,6-diaminopimeloyl-D-alanyl-D-alanine synthetase, EC 6.3.2.10
   D-Alanyl-D-alanine + ATP + UDP-N-acetylmuramoyl-L-alanyl-D-gamma-glutamyl-meso-2,6-diaminopimelate => ADP + H+ + Phosphate + UDP-N-acetylmuramoyl-L-alanyl-D-glutamyl-meso-2,6-diaminopimeloyl-D-alanyl-D-alanine  (cytosol)
   Genes: WP_071505263.1

79. Phospho-N-acetylmuramoyl-pentapeptide-transferase (meso-2,6-diaminopimelate), EC 2.7.8.13
   Undecaprenyl phosphate + UDP-N-acetylmuramoyl-L-alanyl-D-glutamyl-meso-2,6-diaminopimeloyl-D-alanyl-D-alanine => Undecaprenyl-diphospho-N-acetylmuramoyl-L-alanyl-D-glutamyl-meso-2,6-diaminopimeloyl-D-alanyl-D-alanine + UMP  (cytosol)
   Genes: WP_071504474.1

80. UDP-N-acetylglucosamine-N-acetylmuramyl-(pentapeptide)pyrophosphoryl-undecaprenol N-acetylglucosamine transferase, EC 2.4.1.227
   UDP-N-acetyl-D-glucosamine + Undecaprenyl-diphospho-N-acetylmuramoyl-L-alanyl-D-glutamyl-meso-2,6-diaminopimeloyl-D-alanyl-D-alanine => H+ + Undecaprenyl-diphospho-N-acetylmuramoyl-(N-acetylglucosamine)-L-ala-D-glu-meso-2,6-diaminopimeloyl-D-ala-D-ala + UDP  (cytosol)
   Genes: WP_071505121.1

81. Ethanolamine ammonia-lyase, EC 4.3.1.7
   Ethanolamine => Acetaldehyde + Ammonium  (cytosol)

82. Fatty-acid-CoA ligase (decanoate transport via vectoral Co-A coupling)
   ATP [cytosol] + CoA [cytosol] + Decanoate (n-C10:0) [periplasm] + H+ [periplasm] => AMP [cytosol] + Decanoyl-CoA (n-C10:0CoA) [cytosol] + H+ [cytosol] + Diphosphate [cytosol]
   Genes: WP_071501899.1 or WP_071505486.1 or WP_071505693.1

83. Fatty-acid-CoA ligase (dodecanoate transport via vectoral Co-A coupling)
   ATP [cytosol] + CoA [cytosol] + Dodecanoate (n-C12:0) [periplasm] + H+ [periplasm] => AMP [cytosol] + Dodecanoyl-CoA (n-C12:0CoA) [cytosol] + H+ [cytosol] + Diphosphate [cytosol]
   Genes: WP_071501899.1 or WP_071505486.1 or WP_071505693.1

84. Fatty-acid-CoA ligase (tetradecanoate transport via vectoral Co-A coupling)
   ATP [cytosol] + CoA [cytosol] + H+ [periplasm] + Tetradecanoate (n-C14:0) [periplasm] => AMP [cytosol] + H+ [cytosol] + Diphosphate [cytosol] + Tetradecanoyl-CoA (n-C14:0CoA) [cytosol]
   Genes: WP_071501899.1 or WP_071505486.1 or WP_071505693.1

85. Fatty-acid-CoA thioesterase (tetradecanoate), EC 3.1.2.2
   H2O + Tetradecanoyl-CoA (n-C14:0CoA) => CoA + H+ + Tetradecanoate (n-C14:0)  (cytosol)
   Genes: WP_071505242.1

86. Fatty-acid-CoA ligase (tetradecenoate transport via vectoral Co-A coupling)
   ATP [cytosol] + CoA [cytosol] + H+ [periplasm] + Tetradecenoate (n-C14:1) [periplasm] => AMP [cytosol] + H+ [cytosol] + Diphosphate [cytosol] + Tetradecenoyl-CoA (n-C14:1CoA) [cytosol]
   Genes: WP_071501899.1 or WP_071505486.1 or WP_071505693.1

87. Fatty-acid-CoA ligase (hexadecanoate transport via vectoral Co-A coupling)
   ATP [cytosol] + CoA [cytosol] + H+ [periplasm] + Hexadecanoate (n-C16:0) [periplasm] => AMP [cytosol] + H+ [cytosol] + Palmitoyl-CoA (n-C16:0CoA) [cytosol] + Diphosphate [cytosol]
   Genes: WP_071501899.1 or WP_071505486.1 or WP_071505693.1

88. Fatty-acid-CoA thioesterase (hexadecanoate), EC 3.1.2.22
   H2O + Palmitoyl-CoA (n-C16:0CoA) => CoA + H+ + Hexadecanoate (n-C16:0)  (cytosol)
   Genes: WP_071505242.1

89. Fatty-acid-CoA ligase (hexadecenoate transport via vectoral Co-A coupling)
   ATP [cytosol] + CoA [cytosol] + H+ [periplasm] + Hexadecenoate (n-C16:1) [periplasm] => AMP [cytosol] + H+ [cytosol] + Hexadecenoyl-CoA (n-C16:1CoA) [cytosol] + Diphosphate [cytosol]
   Genes: WP_071501899.1 or WP_071505486.1 or WP_071505693.1

90. Fatty-acid-CoA thioesterase (hexadecenoate)
   H2O + Hexadecenoyl-CoA (n-C16:1CoA) => CoA + H+ + Hexadecenoate (n-C16:1)  (cytosol)
   Genes: WP_071505242.1

91. Fatty-acid-CoA ligase (octadecanoate transport via vectoral Co-A coupling)
   ATP [cytosol] + CoA [cytosol] + H+ [periplasm] + Octadecanoate (n-C18:0) [periplasm] => AMP [cytosol] + H+ [cytosol] + Diphosphate [cytosol] + Stearoyl-CoA (n-C18:0CoA) [cytosol]
   Genes: WP_071501899.1 or WP_071505486.1 or WP_071505693.1

92. Fatty-acid-CoA ligase (octadecenoate transport via vectoral Co-A coupling)
   ATP [cytosol] + CoA [cytosol] + H+ [periplasm] + Octadecenoate (n-C18:1) [periplasm] => AMP [cytosol] + H+ [cytosol] + Octadecenoyl-CoA (n-C18:1CoA) [cytosol] + Diphosphate [cytosol]
   Genes: WP_071501899.1 or WP_071505486.1 or WP_071505693.1

93. Fatty-acid-CoA ligase (hexanoate transport via vectoral Co-A coupling)
   ATP [cytosol] + CoA [cytosol] + H+ [periplasm] + Hexanoate (n-C6:0) [periplasm] => AMP [cytosol] + H+ [cytosol] + Hexanoyl-CoA (n-C6:0CoA) [cytosol] + Diphosphate [cytosol]
   Genes: WP_071501899.1 or WP_071505486.1 or WP_071505693.1

94. Fatty-acid-CoA ligase (octanoate transport via vectoral Co-A coupling)
   ATP [cytosol] + CoA [cytosol] + H+ [periplasm] + Octanoate (n-C8:0) [periplasm] => AMP [cytosol] + H+ [cytosol] + Octanoyl-CoA (n-C8:0CoA) [cytosol] + Diphosphate [cytosol]
   Genes: WP_071501899.1 or WP_071505486.1 or WP_071505693.1

95. Glucosamine-1-phosphate N-acetyltransferase, EC 2.3.1.157
   Acetyl-CoA + D-Glucosamine 1-phosphate => N-Acetyl-D-glucosamine 1-phosphate + CoA + H+  (cytosol)
   Genes: WP_071501921.1 or WP_071503707.1

96. UDP-N-acetylglucosamine diphosphorylase, EC 2.7.7.23
   N-Acetyl-D-glucosamine 1-phosphate + H+ + UTP => Diphosphate + UDP-N-acetyl-D-glucosamine  (cytosol)
   Genes: WP_071501921.1 or WP_071503707.1

97. UDP-N-acetylglucosamine 1-carboxyvinyltransferase, EC 2.5.1.7
   Phosphoenolpyruvate + UDP-N-acetyl-D-glucosamine => Phosphate + UDP-N-acetyl-3-O-(1-carboxyvinyl)-D-glucosamine  (cytosol)
   Genes: WP_071505761.1

98. UDP-N-acetylenolpyruvoylglucosamine reductase, EC 1.3.1.98
   H+ + NADPH + UDP-N-acetyl-3-O-(1-carboxyvinyl)-D-glucosamine => NADP+ + UDP-N-acetylmuramate  (cytosol)
   Genes: WP_071504636.1

99. UDP-N-acetylmuramoyl-L-alanine synthetase, EC 6.3.2.8
   L-Alanine + ATP + UDP-N-acetylmuramate => ADP + H+ + Phosphate + UDP-N-acetylmuramoyl-L-alanine  (cytosol)
   Genes: WP_071505122.1 or WP_071505210.1

100. UDP-N-acetylmuramoyl-L-alanyl-D-glutamate synthetase, EC 6.3.2.9
   ATP + D-Glutamate + UDP-N-acetylmuramoyl-L-alanine => ADP + H+ + Phosphate + UDP-N-acetylmuramoyl-L-alanyl-D-glutamate  (cytosol)
   Genes: WP_071505119.1

101. UDP-N-acetylmuramoyl-L-alanyl-D-glutamyl-meso-2,6-diaminopimelate synthetase, EC 6.3.2.13
   Meso-2,6-Diaminoheptanedioate + ATP + UDP-N-acetylmuramoyl-L-alanyl-D-glutamate => ADP + H+ + Phosphate + UDP-N-acetylmuramoyl-L-alanyl-D-gamma-glutamyl-meso-2,6-diaminopimelate  (cytosol)
   Genes: WP_071504473.1

102. Alpha-D-glucose cytidylyltransferase, EC 2.7.7.33
   CTP + D-Glucose 1-phosphate + H+ <=> Diphosphate + CDP-glucose  (cytosol)
   Genes: WP_071506044.1

103. CDP glucose 4 6 dehydratase, EC 4.2.1.45
   CDP-glucose => H2O + CDP-4-dehydro-6-deoxy-D-glucose  (cytosol)

104. CDP 4 dehydro 6 deoxyglucose reductase
   H+ + NADH + CDP-4-dehydro-6-deoxy-D-glucose => H2O + NAD+ + CDP-4-dehydro-3-6-dideoxy-D-glucose  (cytosol)

105. CDP abequose synthase
   H+ + NADH + CDP-4-dehydro-3-6-dideoxy-D-glucose => NAD+ + CDP-abequose  (cytosol)

106. Abequosyl transferase
   CDP-abequose + Undecaprenyl diphosphate galactose-rhamnose-mannose => CDP + H+ + Undecaprenyl diphosphate galactose-rhamnose-mannose-abequose  (cytosol)

107. O-antigen Acetyl-Transferase
   Acetyl-CoA + Undecaprenyl diphosphate galactose-rhamnose-mannose-abequose => CoA + Undecaprenyl diphosphate galactose-rhamnose-mannose-abequose-acetyl  (cytosol)

108. Glucose-1-phosphate thymidylyltransferase, EC 2.7.7.24
   DTTP + D-Glucose 1-phosphate + H+ => DTDPglucose + Diphosphate  (cytosol)
   Genes: WP_071501291.1 or WP_071504436.1 or WP_071506044.1

109. DTDPglucose 4,6-dehydratase, EC 4.2.1.46
   DTDPglucose => DTDP-4-dehydro-6-deoxy-D-glucose + H2O  (cytosol)
   Genes: WP_071501290.1 or WP_071503302.1 or WP_071504437.1 or WP_071504870.1 or WP_071505947.1

110. DTDP-4-dehydrorhamnose 3,5-epimerase, EC 5.1.3.13
   DTDP-4-dehydro-6-deoxy-D-glucose => DTDP-4-dehydro-6-deoxy-L-mannose  (cytosol)
   Genes: WP_071503466.1

111. DTDP-4-dehydrorhamnose reductase, EC 1.1.1.133
   DTDP-4-dehydro-6-deoxy-L-mannose + H+ + NADPH => DTDP-L-rhamnose + NADP+  (cytosol)
   Genes: WP_071505630.1

112. Rhamnosyl transferase
   DTDP-L-rhamnose + Undecaprenyl diphosphate galactose => DTDP + H+ + Undecaprenyl diphosphate galactose-rhamnose  (cytosol)

113. Mannosyl transferase
   GDP-D-mannose + Undecaprenyl diphosphate galactose-rhamnose => GDP + H+ + Undecaprenyl diphosphate galactose-rhamnose-mannose  (cytosol)

114. UTP-glucose-1-phosphate uridylyltransferase (irreversible), EC 2.7.7.9
   D-Glucose 1-phosphate + H+ + UTP => Diphosphate + UDPglucose  (cytosol)
   Genes: WP_071501850.1

115. UDPglucose 6-dehydrogenase, EC 1.1.1.22
   H2O + 2 NAD+ + UDPglucose => 3 H+ + 2 NADH + UDP-D-glucuronate  (cytosol)
   Genes: WP_071501484.1 or WP_071504387.1

116. Glutamine-fructose-6-phosphate transaminase, EC 2.6.1.16
   D-Fructose 6-phosphate + L-Glutamine => D-Glucosamine 6-phosphate + L-Glutamate  (cytosol)
   Genes: WP_071504070.1

117. Phosphoglucosamine mutase, EC 5.4.2.10
   D-Glucosamine 1-phosphate <=> D-Glucosamine 6-phosphate  (cytosol)

118. Glutamate racemase, EC 5.1.1.3
   D-Glutamate <=> L-Glutamate  (cytosol)
   Genes: WP_071504375.1

119. Myo-inositol 1-phosphatase, EC 3.1.3.25
   H2O + 1D-myo-Inositol 1-phosphate => Myo-Inositol + Phosphate  (cytosol)
   Genes: WP_071503839.1

120. Undecaprenyl-diphosphatase
   H2O + Undecaprenyl diphosphate => H+ + Phosphate + Undecaprenyl phosphate  (cytosol)
   Genes: WP_071502535.1

121. Undecaprenol-phosphate galactosephosphotransferase
   2 H+ + Undecaprenyl phosphate + UDPgalactose => UMP + Undecaprenyl diphosphate galactose  (cytosol)

122. Undecaprenyl phosphate 4-amino-4-deoxy L-arabinose synthase
   Undecaprenyl phosphate + Uridine 5''-diphospho-{beta}-4-deoxy-4-amino-L-arabinose => Undecaprenyl phosphate-4-amino-4-deoxy-L-arabinose + UDP  (cytosol)
   Genes: WP_071502987.1 or WP_083421928.1

123. Undecaprenyl-diphosphatase (periplasm)
   H2O + Undecaprenyl diphosphate => H+ + Phosphate + Undecaprenyl phosphate  (extracellular space)
   Genes: WP_071502535.1

124. GDP-mannose phyrophosphatase, EC 3.6.1.21
   GDP-D-mannose + H2O => GMP + 2 H+ + D-Mannose 1-phosphate  (cytosol)
   Genes: WP_071505569.1

125. Mannose-1-phosphate guanylyltransferase (GDP), EC 2.7.7.22
   GDP + H+ + D-Mannose 1-phosphate => GDP-D-mannose + Phosphate  (cytosol)
   Genes: WP_071502020.1

Genes: WP_071502858.1, WP_071503783.1, WP_071503904.1, WP_071504101.1, WP_071505330.1, WP_071505893.1, WP_071505926.1, WP_071505693.1, WP_071505466.1, WP_071505203.1, WP_071501444.1, WP_071505242.1, WP_071501899.1, WP_071505486.1, WP_071501921.1, WP_071503707.1, WP_071506044.1, WP_071501291.1, WP_071504436.1, WP_071501850.1, WP_071505569.1, WP_071504070.1, WP_071504375.1, WP_071502020.1, WP_071503839.1, WP_071504474.1, WP_071503466.1, WP_071505630.1, WP_071501290.1, WP_071503302.1, WP_071504437.1, WP_071504870.1, WP_071505947.1, WP_071504473.1, WP_071505761.1, WP_071505121.1, WP_071505119.1, WP_071505122.1, WP_071505210.1, WP_071504636.1, WP_071502535.1, WP_071501484.1, WP_071504387.1, WP_071505263.1, WP_071502987.1, WP_083421928.1

Subsystem: Cell Envelope Biosynthesis